Pathway: Mismatch repair - Clostridium neonatale
KEGG pathway cnn03430
Organism: Clostridium neonatale (Prokaryotes > Bacteria > Clostridia > Clostridium)
Genes are placed on KEGG's reference pathway by orthology. The organism may not use every step.
Class: Genetic Information Processing > Replication and repair

DNA mismatch repair (MMR) is a highly conserved biological pathway that plays a key role in maintaining genomic stability. MMR corrects DNA mismatches generated during DNA replication, thereby preventing mutations from becoming permanent in dividing cells. MMR also suppresses homologous recombination and was recently shown to play a role in DNA damage signaling. Defects in MMR are associated with genome-wide instability, predisposition to certain types of cancer including HNPCC, resistance to certain chemotherapeutic agents, and abnormalities in meiosis and sterility in mammalian systems. The Escherichia coli MMR pathway has been extensively studied and is well characterized. In E. coli, the mismatch-activated MutS-MutL-ATP complex licenses MutH to incise the nearest unmethylated GATC sequence. UvrD and an exonuclease generate a gap. This gap is filled by pol III and DNA ligase. The GATC sites are then methylated by Dam. Several human MMR proteins have been identified based on their homology to E. coli MMR proteins. These include human homologs of MutS and MutL. Although E. coli MutS and MutL proteins are homodimers, human MutS and MutL homologs are heterodimers. The role of hemimethylated dGATC sites as a signal for strand discrimination is not conserved from E. coli to human. Human MMR is presumed to be nick-directed in vivo, and is thought to discriminate daughter and template strands using a strand-specific nick.

## Genes
- ligA (CNEO_0462): DNA ligase [K01972; EC 6.5.1.2]
- dnaE (CNEO_4440): DNA polymerase III subunit alpha [K02337; EC 2.7.7.7]
- dnaN (CNEO_0002): DNA polymerase III subunit beta [K02338; EC 2.7.7.7]
- CNEO_0172: Conserved hypothetical protein [K02341; EC 2.7.7.7]
- CNEO_1436: Putative ribonuclease H-like domain protein [K02342; EC 2.7.7.7]
- CNEO_3524: Putative exonuclease [K02342; EC 2.7.7.7]
- dnaX (CNEO_4553): DNA polymerase III subunit gamma/tau [K02343; EC 2.7.7.7]
- ssb (CNEO_4467): single-strand DNA-binding protein [K03111]
- ssb (CNEO_4739): single-strand DNA-binding protein [K03111]
- mutS (CNEO_2500): DNA mismatch repair protein MutS [K03555]
- mutL (CNEO_2472): DNA mismatch repair protein MutL [K03572]
- xseA (CNEO_2116): Exodeoxyribonuclease 7 large subunit [K03601; EC 3.1.11.6]
- xseB (CNEO_2117): Putative exodeoxyribonuclease 7 small subunit [K03602; EC 3.1.11.6]
- pcrA (CNEO_0461): ATP-dependent DNA helicase [K03657; EC 5.6.2.4]
- CNEO_1310: Putative DNA helicase, UvrD/REP type [K03657; EC 5.6.2.4]
- CNEO_1818: Putative DNA helicase, UvrD/REP type [K03657; EC 5.6.2.4]
- CNEO_4384: Putative DNA helicase, UvrD/REP type [K03657; EC 5.6.2.4]
- polC (CNEO_3163): DNA polymerase III PolC-type [K03763; EC 2.7.7.7]
- CNEO_0371: DNA mismatch repair protein MutS2 [K07456]
- mutS (CNEO_3605): DNA mismatch repair protein MutS2 [K07456]
- recJ (CNEO_3897): single-stranded-DNA-specific exonuclease [K07462; EC 3.1.-.-]
